A KEGG organism pathway
Organism: Streptomyces marincola (Prokaryotes > Bacteria > Actinomycetota > Streptomyces)
Derived from the reference map by orthology, which does not show that the pathway is active here.

[Genes]
  CAG99_09570: laminin G [K01186; EC 3.2.1.18]
  CAG99_09585: alpha-sialidase [K01186; EC 3.2.1.18]
  CAG99_18855: hypothetical protein [K01186; EC 3.2.1.18]
  CAG99_00185: beta-galactosidase [K01190; EC 3.2.1.23]
  CAG99_08815: beta-N-acetylglucosaminidase [K12373; EC 3.2.1.52]
  CAG99_04165: alpha-mannosidase [K01191; EC 3.2.1.24]
  CAG99_01290: beta-mannosidase [K01192; EC 3.2.1.25]
  CAG99_00210: hypothetical protein [K15923; EC 3.2.1.51]

The pathway described above: Other glycan degradation - Streptomyces marincola
KEGG pathway smao00511
Class: Metabolism > Glycan biosynthesis and metabolism
